244447 (GEMsforTrophicLevels): O-glycan metabolism
Organism: Cynoglossus semilaevis
16 reactions and 40 genes.

reaction | equation | compartment | EC | gene rule | PMID
HMR_7197: HMR 7197 | [protein] + serine -> [protein]-L-serine + H2O | cytosol | - | - | -
HMR_7436 | [protein]-L-serine + UDP-N-acetyl-D-galactosamine -> H+ + Tn-antigen + UDP | Golgi apparatus | 2.4.1.41 | galnt2 or ENSCSEG00000001291 or LOC103380033 or galnt14 or ENSCSEG00000008238 or galnt4 or galnt12 or galnt3 or LOC103388572 or galnt16 or galnt5 or galnt13 or galnt9 or LOC103394133 or LOC103377173 or galnt7 or galnt11 or galnt18b or galnt10 | -
HMR_7174 | Tn-antigen + UDP-N-acetylglucosamine -> core 3 + H+ + UDP | Golgi apparatus | 2.4.1.147 | LOC103390802 or LOC103378872 or b3gnt7l or b3galt8 or LOC103391297 or LOC103391307 or LOC103390298 or ENSCSEG00000020311 or LOC103383221 or ENSCSEG00000020845 or ENSCSEG00000020846 or ENSCSEG00000021637 | -
HMR_7175 | core 3 + UDP-N-acetylglucosamine -> core 4 + H+ + UDP | Golgi apparatus | 2.4.1.148 | gcnt3 or LOC103390802 or LOC103378872 or b3gnt7l or b3galt8 or LOC103391297 or LOC103391307 or LOC103390298 or ENSCSEG00000020311 or LOC103383221 or ENSCSEG00000020845 or ENSCSEG00000020846 or ENSCSEG00000021637 | -
HMR_7180: Beta-1, 3-Galactosyl-O-Glycosyl-Glycoprotein Beta-1, 6-N-Acetylglucosaminyltransferase | Tn-antigen + UDP-N-acetylglucosamine -> G00031 + H+ + UDP | Golgi apparatus | 2.4.1.102 | gcnt3 or gcnt4a or LOC103389904 | -
HMR_7181: HMR 7181 | G00031 + UDP-galactose -> G00032 + H+ + UDP | Golgi apparatus | 2.4.1.- | b4galt6 | -
HMR_7183 | CMP-N-acetylneuraminate + Tn-antigen -> CMP + H+ + sialyl-Tn antigen | Golgi apparatus | 2.4.99.3 | st6galnac1.1 | -
HMR_7438 | Tn-antigen + UDP-galactose -> H+ + T-antigen + UDP | Golgi apparatus | 2.4.1.122 | c1galt1c1 | -
HMR_7171 | CMP-N-acetylneuraminate + T-antigen -> CMP + H+ + sialyl-T antigen | Golgi apparatus | 2.4.99.4 | st3gal4 or LOC103394178 or st3gal2 | -
HMR_7172 | CMP-N-acetylneuraminate + sialyl-T antigen -> CMP + disialyl-T antigen + H+ | Golgi apparatus | 2.4.99.3 | st6galnac1.1 | -
HMR_7440 | T-antigen + UDP-N-acetylglucosamine -> core 2 + H+ + UDP | Golgi apparatus | 2.4.1.102 | gcnt3 or gcnt4a or LOC103389904 | -
HMR_8256 | Tn-antigen + UDP-N-acetyl-D-galactosamine -> core 5 + H+ + UDP | Golgi apparatus | - | - | -
HMR_8260 | Tn-antigen + UDP-N-acetyl-D-galactosamine -> core 7 + H+ + UDP | Golgi apparatus | - | - | -
HMR_8261 | Tn-antigen + UDP-galactose -> core 8 + H+ + UDP | Golgi apparatus | - | - | -
HMR_8258 | core 6 + UDP-galactose -> F1alpha + H+ + UDP | Golgi apparatus | - | - | -
GALNTg: Galnac Transferase, Golgi Apparatus | UDP-N-acetyl-D-galactosamine + Protein-Linked Serine Or Threonine Residue (O-Glycosylation Site) -> H+ + Tn-antigen + UDP | Golgi apparatus | 2.4.1.41 | galnt2 or LOC103380033 or galnt14 or galnt4 or galnt12 or galnt3 or LOC103388572 or galnt5 or galnt13 or galnt9 or LOC103394133 or galnt7 or galnt11 or galnt10 | 10767557, 12417297, 12507512, 12634319, 15147861, 9765313